# Chromatin organisation > nucleosome remodeling > SWI/SNF chromatin remodeling complexes

Organism: Actinidia chinensis
Source: MapMan bin assignment (PLAZA 5.0)

Chromatin organisation > nucleosome remodeling > SWI/SNF chromatin remodeling complexes > core modules (16):
- Actinidia00507
- Actinidia05918
- Actinidia08866
- Actinidia15228
- Actinidia15525
- Actinidia16312
- Actinidia17078
- Actinidia18334
- Actinidia20892
- Actinidia21301
- Actinidia24554
- Actinidia25555
- Actinidia36197
- Actinidia36801
- Actinidia38968
- Actinidia40166

Chromatin organisation > nucleosome remodeling > SWI/SNF chromatin remodeling complexes > BAF-type modules (14):
Actinidia02321, Actinidia03298, Actinidia04560, Actinidia05062, Actinidia05089, Actinidia10740, Actinidia15503, Actinidia17053, Actinidia17996, Actinidia24794, Actinidia26869, Actinidia33801, Actinidia35357, Actinidia37915

Chromatin organisation > nucleosome remodeling > SWI/SNF chromatin remodeling complexes > plant-specific components (24):
Actinidia07588 Actinidia29313 Actinidia10833 Actinidia09484 Actinidia28166 Actinidia31521 Actinidia28171 Actinidia39468 Actinidia04837 Actinidia26577 Actinidia26130 Actinidia28207 Actinidia25130 Actinidia13278 Actinidia25783 Actinidia27472 Actinidia37590 Actinidia15705 Actinidia19001 Actinidia08453 Actinidia14420 Actinidia05473 Actinidia14419 Actinidia18131

Identifier: 12.4.1
Parent bin: Chromatin organisation > nucleosome remodeling
Child terms with annotated genes: Chromatin organisation > nucleosome remodeling > SWI/SNF chromatin remodeling complexes > core modules (16); Chromatin organisation > nucleosome remodeling > SWI/SNF chromatin remodeling complexes > BAF-type modules (14); Chromatin organisation > nucleosome remodeling > SWI/SNF chromatin remodeling complexes > plant-specific components (24)
